Predicted complex AIRE-CSTB-CTSH
Organism: Homo sapiens
Complex Portal accession: CPX-11395

Components:
1. AIRE (Autoimmune regulator, UniProt O43918)
2. CSTB (Cystatin-B, UniProt P04080)
3. CTSH (Pro-cathepsin H, UniProt P09668)

hu.MAP: huMAP3_02288.1
Evidence: machine learning method evidence used in automatic assertion (ECO:0008004)